nitrite reduction (hemoglobin)

Organism: Sorghum bicolor
Source: SorghumBicolorCyc table of 20230103 (computationally predicted pathway/genome database)

Identifier: PWY-7683
Pathway class: Nitrogen Compound Metabolism
Evidence in the reference record: computational

Summary (from the reference record of this pathway):
Summary from MetaCyc:

Globin proteins are ubiquitous in living organisms and carry out a variety of functions related to the ability of their prosthetic heme group to bind gaseous ligands, such as oxygen, nitric oxide (NO), and carbon monoxide. In addition to binding gases, they catalyze important reactions with nitrogen oxide species, such as NO dioxygenation and nitrite reduction [PMID 24477516].

One such reaction catalyzed by globins that has received increasing attention is the formation of NO from nitrite, due to its potential as a hypoxic NO signaling mechanism. In mammals NO is mainly produced by NO synthases (see EC 1.14.13.39 and EC 1.14.13.165). Mammalian hemoglobins including myoglobin, blood cell hemoglobin, neuroglobin, and cytoglobin, were all shown to reduce nitrite to form nitric oxide, but with very slow rate constants, making it unlikely that they contribute significantly to NO production.

On the other hand, hemoglobins from plants and cyanobacteria, which are not oxygen transporters, have been shown to catalyze this conversion at much higher rates, up to 10-fold higher than animal hemoglobins [PMID 21495624]. These organisms, when under hypoxic conditions, contain much higher (millimolar) nitrite concentrations (resulting from their assimilatory nitrogen metabolism). These rate constants, along with the relatively high concentrations of nitrite present during hypoxia, suggest that plant and cyanobacterial hemoglobins could serve as anaerobic nitrite reductases in vivo.

While the fate of NO is not yet known with certainty, it has been shown that the plant and cyanobacterial enzymes can also reduce hydroxylamine to ammonium, at rates 100-2500 times faster than animal hemoglobins [PMID 22080728]. The authors proposed that during extreme hypoxia plant and cyanobacterial hemoglobins catalyze the sequential reduction of nitrite to ammonium in a series of steps similar to that observed in siroheme containing nitrite/sulfite reductases, including the one-electron reduction of nitrite to nitric oxide, the three-electron reduction of nitric oxide to hydroxylamine, and the two-electron reduction of hydroxylamine to ammonium [PMID 22080728].

Steps:
1. a ferrohemoglobin [in] + nitrite [in] + H+ [in] => a ferrihemoglobin [in] + nitric oxide [in] + OH- [in] (EC 1.7.2; RXN-16805)
   enzyme: nitrite reducase, encoded by Sobic.009G199601
2. 3 ferrohemoglobin [in] + nitric oxide [in] + 3 H+ [in] => 3 ferrihemoglobin [in] + hydroxylamine [in] (EC 1.7.2; RXN-16818)
   no enzyme is linked to this step in the database
3. 2 ferrohemoglobin [in] + hydroxylamine [in] + 2 H+ [in] => 2 ferrihemoglobin [in] + ammonium [in] + OH- [in] (EC 1.7.2; RXN-16809)
   enzyme: hydroxylamine reductase, encoded by Sobic.009G199601

Genes (1): Sobic.009G199601
